L-histidine biosynthesis in Lachancea thermotolerans CBS 6340

Class: Amino-acid biosynthesis. Proteins placed by automatic annotation (unreviewed entries).

Sub-pathway: L-histidine from 5-phospho-alpha-D-ribose 1-diphosphate
Step 1 of 9: ATP phosphoribosyltransferase (EC 2.4.2.17). Genes: KLTH0A04136g (C5DBN7)
  1-(5-phospho-beta-D-ribosyl)-ATP + diphosphate = 5-phospho-alpha-D-ribose 1-diphosphate + ATP [RHEA:18473]
Step 3 of 9: phosphoribosyl-AMP cyclohydrolase (EC 3.5.4.19); phosphoribosyl-ATP diphosphatase (EC 3.6.1.31); histidinol dehydrogenase (EC 1.1.1.23). Genes: KLTH0F01430g (C5DK34)
  1-(5-phospho-beta-D-ribosyl)-5'-AMP + H2O = 1-(5-phospho-beta-D-ribosyl)-5-[(5-phospho-beta-D-ribosylamino)methylideneamino]imidazole-4-carboxamide [RHEA:20049]
  1-(5-phospho-beta-D-ribosyl)-ATP + H2O = 1-(5-phospho-beta-D-ribosyl)-5'-AMP + diphosphate + H(+) [RHEA:22828]
  L-histidinol + 2 NAD(+) + H2O = L-histidine + 2 NADH + 3 H(+) [RHEA:20641]
Step 4 of 9: 1-(5-phosphoribosyl)-5-[(5-phosphoribosylamino)methylideneamino]imidazole-4-carboxamide isomerase (EC 5.3.1.16). Genes: KLTH0E04620g (C5DHI6)
  1-(5-phospho-beta-D-ribosyl)-5-[(5-phospho-beta-D-ribosylamino)methylideneamino]imidazole-4-carboxamide = 5-[(5-phospho-1-deoxy-D-ribulos-1-ylimino)methylamino]-1-(5-phospho-beta-D-ribosyl)imidazole-4-carboxamide [RHEA:15469]
Step 5 of 9: imidazole glycerol-phosphate synthase (EC 4.3.2.10); glutaminase (EC 3.5.1.2). Genes: KLTH0H05368g (C5E2I9)
  5-[(5-phospho-1-deoxy-D-ribulos-1-ylimino)methylamino]-1-(5-phospho-beta-D-ribosyl)imidazole-4-carboxamide + L-glutamine = D-erythro-1-(imidazol-4-yl)glycerol 3-phosphate + 5-amino-1-(5-phospho-beta-D-ribosyl)imidazole-4-carboxamide + L-glutamate + H(+) [RHEA:24793]
  L-glutamine + H2O = L-glutamate + NH4(+) [RHEA:15889]
Step 6 of 9: imidazoleglycerol-phosphate dehydratase (EC 4.2.1.19). Genes: KLTH0D09702g (C5DET9)
  D-erythro-1-(imidazol-4-yl)glycerol 3-phosphate = 3-(imidazol-4-yl)-2-oxopropyl phosphate + H2O [RHEA:11040]
Step 8 of 9: histidinol-phosphatase (EC 3.1.3.15). Genes: KLTH0H13068g (C5E3F8)
  L-histidinol phosphate + H2O = L-histidinol + phosphate [RHEA:14465]
